A KEGG organism pathway
Organism: Mycolicibacterium alvei (Prokaryotes > Bacteria > Actinomycetota > Mycolicibacterium)
Projected from a reference pathway through KEGG orthologs, so not all of it need apply to this organism.
Only part of this genome's gene assignments is listed here.

## Reaction sequence 1 (genes listed for only part of it)
(1) GTP => 2,5-Diamino-6-(5-phospho-D-ribosylamino)pyrimidin-4(3H)-one. GTP + 4 H2O <=> Formate + 2,5-Diamino-6-(5-phospho-D-ribosylamino)pyrimidin-4(3H)-one + 2 Orthophosphate (R00425, EC 3.5.4.25). Catalysed by 3,4-dihydroxy 2-butanone 4-phosphate synthase / GTP cyclohydrolase II: ribAB (MALV_10540).
(2) 2,5-Diamino-6-(5-phospho-D-ribosylamino)pyrimidin-4(3H)-one => 5-Amino-6-(5'-phosphoribosylamino)uracil. 2,5-Diamino-6-(5-phospho-D-ribosylamino)pyrimidin-4(3H)-one + H2O <=> 5-Amino-6-(5'-phosphoribosylamino)uracil + Ammonia (R03459, EC 3.5.4.26). Catalysed by diaminohydroxyphosphoribosylaminopyrimidine deaminase / 5-amino-6-(5-phosphoribosylamino)uracil reductase: ribD (MALV_10580).
(3) 5-Amino-6-(5'-phosphoribosylamino)uracil => 5-Amino-6-(5'-phospho-D-ribitylamino)uracil. 5-Amino-6-(5'-phospho-D-ribitylamino)uracil + NADP+ <=> 5-Amino-6-(5'-phosphoribosylamino)uracil + NADPH + H+ (R03458, EC 1.1.1.193). Catalysed by diaminohydroxyphosphoribosylaminopyrimidine deaminase / 5-amino-6-(5-phosphoribosylamino)uracil reductase: ribD.
(4) 5-Amino-6-(5'-phospho-D-ribitylamino)uracil => 5-Amino-6-(1-D-ribitylamino)uracil. Reaction R07280.
(5) New starting compound: D-Ribulose 5-phosphate => L-3,4-Dihydroxybutan-2-one 4-phosphate. D-Ribulose 5-phosphate <=> L-3,4-Dihydroxybutan-2-one 4-phosphate + Formate (R07281, EC 4.1.99.12). Catalysed by 3,4-dihydroxy 2-butanone 4-phosphate synthase / GTP cyclohydrolase II: ribAB.
(6) 5-Amino-6-(1-D-ribitylamino)uracil + L-3,4-Dihydroxybutan-2-one 4-phosphate => 6,7-Dimethyl-8-(D-ribityl)lumazine. 5-Amino-6-(1-D-ribitylamino)uracil + L-3,4-Dihydroxybutan-2-one 4-phosphate <=> 6,7-Dimethyl-8-(D-ribityl)lumazine + 2 H2O + Orthophosphate (R04457, EC 2.5.1.78). Catalysed by 6,7-dimethyl-8-ribityllumazine synthase: ribE_1 (MALV_10530), ribH (MALV_36960).
(7) 6,7-Dimethyl-8-(D-ribityl)lumazine => Riboflavin. 2 6,7-Dimethyl-8-(D-ribityl)lumazine <=> Riboflavin + 5-Amino-6-(1-D-ribitylamino)uracil (R00066, EC 2.5.1.9). Catalysed by riboflavin synthase: ribE_2 (MALV_10550).
(8) Riboflavin => FMN. ATP + Riboflavin <=> ADP + FMN (R00549, EC 2.7.1.26). Catalysed by riboflavin kinase / FMN adenylyltransferase: ribF (MALV_13510).
(9) FMN => FAD. ATP + FMN <=> Diphosphate + FAD (R00161, EC 2.7.7.2). Catalysed by riboflavin kinase / FMN adenylyltransferase: ribF.

## Further reactions
  Reduced FMN => Dimethylbenzimidazole. Reduced FMN + Oxygen <=> Dimethylbenzimidazole + D-Erythrose 4-phosphate + H2O (R09083, EC 1.13.11.79). Catalysed by 5,6-dimethylbenzimidazole synthase: bluB (MALV_42010).
  FMN => Reduced FMN. Reduced FMN + NADP+ <=> FMN + NADPH + H+ (R05706, EC 1.5.1.38). Catalysed by FMN reductase: MALV_52010.

This pathway is Riboflavin metabolism - Mycolicibacterium alvei.
KEGG pathway malv00740
Class: Metabolism > Metabolism of cofactors and vitamins
